Clusters of the STRING functional association network
Organism: Zea mays
Each line gives the genes, then the name.

Pcr1, A0A1D6E1P4, Prpo2, A0A1D6EAE9, A0A1D6ENQ1, Prpo1, A0A1D6FZP6, LOC103625782, A0A1D6GNK4, Pco065721, A0A1D6GY41, A0A1D6GZY7, A0A1D6H1H5, A0A1D6HAT0, LOC103632406, SGR2, A0A1D6JE05, LOC103631716, A0A1D6JRU3, A0A1D6K2B5, A0A1D6LKG8, Cl18269_1, LOC103650025, A0A1D6MR94, A0A1D6N0K8, LOC100275225, A0A1D6NKX4, A0A1D6QSE2, A0A1D6QTB4, Sum1, B4F938_MAIZE, B4F970_MAIZE, B4FAJ2_MAIZE, B4FB02_MAIZE, B4FD25_MAIZE, B4FF46_MAIZE, Pco122658, B4FRM5_MAIZE, B4FSE2_MAIZE, SGR1, B6TDR4_MAIZE, Pco079065e, B7ZYW4_MAIZE, Gpm587, C0PCY5_MAIZE, C4J9F1_MAIZE, DVR-2, K7USR3_MAIZE, K7V7C8_MAIZE, LES22 -> Porphyrin and chlorophyll metabolism, and Heme biosynthesis
A0A1D6E1P4, Prpo2, A0A1D6ENQ1, Prpo1, A0A1D6FZP6, LOC103625782, A0A1D6GNK4, Pco065721, A0A1D6GY41, A0A1D6H1H5, A0A1D6HAT0, A0A1D6JE05, A0A1D6K2B5, Cl18269_1, A0A1D6MR94, LOC100275225, A0A1D6NKX4, A0A1D6QSE2, A0A1D6QTB4, Sum1, B4F938_MAIZE, B4F970_MAIZE, B4FF46_MAIZE, Pco122658, B7ZYW4_MAIZE, K7V7C8_MAIZE, LES22 -> Protoporphyrinogen IX metabolic process, and Ferrochelatase activity
A0A1D6E1P4, Prpo2, A0A1D6ENQ1, Prpo1, A0A1D6FZP6, LOC103625782, A0A1D6GNK4, Pco065721, A0A1D6GY41, A0A1D6H1H5, A0A1D6HAT0, A0A1D6JE05, A0A1D6K2B5, Cl18269_1, A0A1D6MR94, LOC100275225, A0A1D6QSE2, Sum1, B4F938_MAIZE, K7V7C8_MAIZE, LES22 -> Heme biosynthesis
Prpo2, A0A1D6ENQ1, Prpo1, A0A1D6FZP6, LOC103625782, A0A1D6GY41, A0A1D6HAT0, A0A1D6K2B5, A0A1D6MR94, B4F938_MAIZE, K7V7C8_MAIZE -> Heme biosynthesis
Prpo1, A0A1D6FZP6, A0A1D6GY41, B4F938_MAIZE, K7V7C8_MAIZE -> Uroporphyrinogen decarboxylase activity, and Protoporphyrinogen oxidase
A0A1D6E1P4, A0A1D6GNK4, Cl18269_1, A0A1D6QSE2, Sum1 -> Siroheme metabolic process, and Porphobilinogen deaminase
Pcr1, A0A1D6GZY7, LOC103632406, SGR2, LOC103631716, A0A1D6LKG8, LOC103650025, A0A1D6N0K8, B4FAJ2_MAIZE, B4FB02_MAIZE, B4FD25_MAIZE, B4FRM5_MAIZE, B4FSE2_MAIZE, SGR1, B6TDR4_MAIZE, Pco079065e, Gpm587, C0PCY5_MAIZE, C4J9F1_MAIZE, DVR-2, K7USR3_MAIZE -> Porphyrin and chlorophyll metabolism
Pcr1, LOC103632406, SGR2, A0A1D6N0K8, B4FAJ2_MAIZE, B4FB02_MAIZE, SGR1, B6TDR4_MAIZE, Pco079065e, Gpm587, C0PCY5_MAIZE, C4J9F1_MAIZE, DVR-2 -> Chlorophyll catabolic process, and Protochlorophyllide reductase activity
Pcr1, A0A1D6N0K8, B4FAJ2_MAIZE, B6TDR4_MAIZE, DVR-2 -> Protochlorophyllide reductase activity, and Chlorophyllase
LOC103632406, Pco079065e, Gpm587, C0PCY5_MAIZE, C4J9F1_MAIZE -> Chlorophyll(ide) b reductase activity, and Chlorophyllase
A0A1D6DTL6, LOC103647947, A0A1D6FP93, A0A1D6JHX0, LOC103631699, PSA2, LOC103629444, A0A1D6LKL2, B4FBK7_MAIZE, K7TMN0_MAIZE -> Magnesium chelatase activity, and Von Willebrand factor, type A
A0A1D6DTL6, A0A1D6FP93, LOC103631699, A0A1D6LKL2, K7TMN0_MAIZE -> Magnesium chelatase activity, and 3-demethylubiquinol-n 3-O-methyltransferase activity
LOC103633493, A0A1D6JXW7, A0A1D6KIE2, Pco129440b, LOC100273754, Gpm529, B4FDI2_MAIZE -> Mixed, incl. Protein-L-isoaspartate(D-aspartate) O-methyltransferase, and Radical SAM superfamily
A0A1D6DWY1, A0A1D6EDC1, A0A1D6FHZ5, A0A1D6FP61, A0A1D6FP62, A0A1D6FP63, COQ3, A0A1D6FP68, A0A1D6FP94, A0A1D6G3R1, COQ6, A0A1D6GTH5, A0A1D6GTH6, Pco091925, A0A1D6HUF3, Si946069e08, A0A1D6JF80, A0A1D6JLB6, A0A1D6JWR8, A0A1D6K0M0, A0A1D6K473, A0A1D6KDD0, A0A1D6KGH9, A0A1D6KXL7, A0A1D6LG79, A0A1D6M165, LOC103630802, A0A1D6MP53, LOC100381842, A0A1D6NEM6, A0A1D6PT24, A0A1D6QM59, Pco115235a, B4FMT9_MAIZE, B4FPI2_MAIZE, Umc1973, Umc1285, B6SS49_MAIZE, B6SXV9_MAIZE, B7ZWW5_MAIZE, C0HGL6_MAIZE, C0PI04_MAIZE, K7UN56_MAIZE, K7V2D3_MAIZE, K7VEU4_MAIZE -> Extrinsic component of mitochondrial inner membrane, and ABC1 atypical kinase-like domain
A0A1D6FHZ5, A0A1D6FP61, A0A1D6FP62, A0A1D6FP63, COQ3, A0A1D6FP68, A0A1D6FP94, A0A1D6G3R1, COQ6, A0A1D6GTH5, A0A1D6GTH6, Pco091925, A0A1D6HUF3, A0A1D6JF80, A0A1D6JWR8, A0A1D6K0M0, A0A1D6K473, A0A1D6KDD0, A0A1D6KGH9, A0A1D6KXL7, A0A1D6M165, A0A1D6MP53, LOC100381842, A0A1D6NEM6, A0A1D6PT24, A0A1D6QM59, Pco115235a, B4FMT9_MAIZE, B4FPI2_MAIZE, Umc1973, B6SS49_MAIZE, B6SXV9_MAIZE, B7ZWW5_MAIZE, C0HGL6_MAIZE, C0PI04_MAIZE, K7UN56_MAIZE, K7VEU4_MAIZE -> Extrinsic component of mitochondrial inner membrane, and ABC1 atypical kinase-like domain
A0A1D6FHZ5, A0A1D6FP61, A0A1D6FP62, A0A1D6FP63, COQ3, A0A1D6FP68, A0A1D6FP94, A0A1D6G3R1, COQ6, A0A1D6HUF3, A0A1D6JF80, A0A1D6JWR8, A0A1D6K0M0, A0A1D6K473, A0A1D6KDD0, A0A1D6KGH9, A0A1D6KXL7, A0A1D6M165, A0A1D6MP53, LOC100381842, A0A1D6NEM6, A0A1D6PT24, A0A1D6QM59, Pco115235a, B4FMT9_MAIZE, B4FPI2_MAIZE, B6SXV9_MAIZE, B7ZWW5_MAIZE, C0HGL6_MAIZE, C0PI04_MAIZE, K7UN56_MAIZE, K7VEU4_MAIZE -> Extrinsic component of mitochondrial inner membrane, and ABC1 atypical kinase-like domain
A0A1D6FHZ5, A0A1D6FP61, A0A1D6FP62, A0A1D6FP63, COQ3, A0A1D6FP68, A0A1D6FP94, A0A1D6G3R1, COQ6, A0A1D6HUF3, A0A1D6JF80, A0A1D6K0M0, A0A1D6KDD0, A0A1D6KGH9, A0A1D6KXL7, A0A1D6MP53, LOC100381842, A0A1D6PT24, A0A1D6QM59, Pco115235a, B4FMT9_MAIZE, B4FPI2_MAIZE, B7ZWW5_MAIZE, C0HGL6_MAIZE, C0PI04_MAIZE, K7UN56_MAIZE -> Extrinsic component of mitochondrial inner membrane, and ADCK1-like domain
A0A1D6FHZ5, A0A1D6FP61, A0A1D6FP62, COQ3, A0A1D6FP68, A0A1D6FP94, A0A1D6G3R1, COQ6, A0A1D6HUF3, A0A1D6JF80, A0A1D6K0M0, A0A1D6KDD0, A0A1D6KGH9, A0A1D6KXL7, Pco115235a, B4FMT9_MAIZE, C0HGL6_MAIZE, C0PI04_MAIZE, K7UN56_MAIZE -> Extrinsic component of mitochondrial inner membrane, and Tyrosine/nicotianamine aminotransferase
A0A1D6FHZ5, A0A1D6FP61, A0A1D6FP68, A0A1D6FP94, A0A1D6JF80, A0A1D6K0M0, A0A1D6KDD0, A0A1D6KXL7, C0HGL6_MAIZE, K7UN56_MAIZE -> Extrinsic component of mitochondrial inner membrane, and Ubiquinone biosynthesis
A0A1D6FHZ5, A0A1D6FP61, A0A1D6K0M0, C0HGL6_MAIZE, K7UN56_MAIZE -> Ubiquinone biosynthesis, and Ubiquinone biosynthesis O-methyltransferase
COQ3, A0A1D6G3R1, COQ6, B4FMT9_MAIZE, C0PI04_MAIZE -> Ubiquinone biosynthesis
A0A1D6FP63, A0A1D6PT24, A0A1D6QM59, B4FPI2_MAIZE, B7ZWW5_MAIZE -> ADCK1-like domain, and ADCK2-like dom
A0A1D6DWY1, Si946069e08, A0A1D6LG79, Umc1285, K7V2D3_MAIZE -> ABC1 atypical kinase-like domain, and Gravitropism
A0A1D6DUM5, Pco102443(516), LOC100286112, A0A1D6EK86, A0A1D6JH82 -> Plastid-lipid-associated protein
A0A1D6JQM8, A0A1D6MYF7, A0A1D6PJ49, Rps12, C0HDX5_MAIZE, RPS13 -> Mixed, incl. Ribosomal S13/S15 N-terminal domain, and S25 ribosomal protein
A0A1D6ECE4, LOC103646898, A0A1D6F6C0, A0A1D6FJ55, A0A1D6G504, LOC103626660, A0A1D6HZF4, A0A1D6I2Q2, A0A1D6IIA3, A0A1D6IXT4, Cl1004_1, A0A1D6JWA0, A0A1D6K8N8, Cl765_1, A0A1D6M1W1, Pco100771, A0A1D6NNA3, A0A1D6PR70, A0A1D6PS25, LOC103652945, A0A1D6Q0G7, A0A1R3LU75, A0A1R3P7B6, A0A1X7YF15, A0A1X7YFX5, B4FEQ6_MAIZE, B4FP24_MAIZE, B4FZG5_MAIZE, B6T4Y6_MAIZE, B6T948_MAIZE, B6TIF4_MAIZE, B6TM42_MAIZE, B6TXZ3_MAIZE, Pco130312, K7U3E5_MAIZE, K7VHB5_MAIZE, K7VYW7_MAIZE -> C-palmitoyltransferase activity, and ORMDL family
A0A1D6ECE4, LOC103646898, A0A1D6F6C0, A0A1D6FJ55, A0A1D6G504, A0A1D6HZF4, A0A1D6I2Q2, A0A1D6IIA3, A0A1D6JWA0, A0A1D6K8N8, Pco100771, A0A1D6NNA3, A0A1D6PR70, A0A1D6PS25, LOC103652945, A0A1D6Q0G7, A0A1R3LU75, A0A1R3P7B6, A0A1X7YF15, B4FEQ6_MAIZE, B4FP24_MAIZE, B4FZG5_MAIZE, B6T4Y6_MAIZE, B6T948_MAIZE, B6TIF4_MAIZE, B6TXZ3_MAIZE, Pco130312, K7U3E5_MAIZE, K7VHB5_MAIZE, K7VYW7_MAIZE -> C-palmitoyltransferase activity, and ORMDL family
A0A1D6ECE4, LOC103646898, A0A1D6F6C0, A0A1D6FJ55, A0A1D6G504, A0A1D6HZF4, A0A1D6IIA3, A0A1D6K8N8, A0A1D6NNA3, A0A1D6PR70, A0A1D6PS25, LOC103652945, A0A1D6Q0G7, B4FEQ6_MAIZE, B4FP24_MAIZE, B4FZG5_MAIZE, B6T4Y6_MAIZE, B6T948_MAIZE, B6TIF4_MAIZE, B6TXZ3_MAIZE, Pco130312, K7U3E5_MAIZE, K7VHB5_MAIZE, K7VYW7_MAIZE -> C-palmitoyltransferase activity, and ORMDL family
A0A1D6ECE4, A0A1D6F6C0, A0A1D6FJ55, A0A1D6HZF4, A0A1D6IIA3, A0A1D6K8N8, A0A1D6NNA3, A0A1D6PR70, A0A1D6PS25, LOC103652945, B4FP24_MAIZE, B4FZG5_MAIZE, B6T4Y6_MAIZE, B6TIF4_MAIZE, K7VHB5_MAIZE, K7VYW7_MAIZE -> Palmitoyltransferase complex, and C-palmitoyltransferase activity
A0A1D6FJ55, A0A1D6HZF4, A0A1D6IIA3, A0A1D6K8N8, A0A1D6NNA3, A0A1D6PS25, B6TIF4_MAIZE, K7VHB5_MAIZE -> Palmitoyltransferase complex, and C-palmitoyltransferase activity
LOC103646898, A0A1D6G504, A0A1D6Q0G7, B4FEQ6_MAIZE, B6T948_MAIZE, K7U3E5_MAIZE -> 3-keto-sphinganine metabolic process, and Aminotransferase, class-II, pyridoxal-phosphate binding site
A0A1D6I2Q2, A0A1D6JWA0, Pco100771, A0A1R3LU75, A0A1R3P7B6 -> Fructose biosynthesis, and Homogentisate geranylgeranyl transferase activity
LOC103626660, A0A1D6IXT4, Cl1004_1, Cl765_1, B6TM42_MAIZE -> Biotin metabolism
Cl24314_1, LOC103646156, A0A1D6E9M9, A0A1D6EAZ7, A0A1D6EY64, Pco149699b, A0A1D6FV60, A0A1D6G0Y8, A0A1D6GF84, A0A1D6IFL7, Pco146582(106), A0A1D6KGQ2, A0A1D6KL90, Si660041a03, A0A1D6LJJ6, LOC103651403, A0A1D6PW84, IDP325, LOC100277100, A0A1D6QHS0, B4FSP4_MAIZE, B4FWT9_MAIZE, C0PIH5_MAIZE, K7W004_MAIZE, K7W4Y6_MAIZE -> Sphingolipid metabolism, and Lipid phosphatase activity
Cl24314_1, LOC103646156, A0A1D6EAZ7, A0A1D6EY64, Pco149699b, A0A1D6GF84, A0A1D6IFL7, A0A1D6KGQ2, Si660041a03, LOC103651403, A0A1D6PW84, IDP325, LOC100277100, B4FSP4_MAIZE, B4FWT9_MAIZE, C0PIH5_MAIZE, K7W004_MAIZE, K7W4Y6_MAIZE -> Sphingolipid metabolism, and YegS/DAGK, C-terminal domain
Cl24314_1, LOC103646156, A0A1D6EY64, Pco149699b, Si660041a03, IDP325, LOC100277100, B4FSP4_MAIZE, B4FWT9_MAIZE, C0PIH5_MAIZE, K7W004_MAIZE, K7W4Y6_MAIZE -> Sphingolipid metabolism
Cl24314_1, LOC103646156, Si660041a03, IDP325, B4FSP4_MAIZE, C0PIH5_MAIZE, K7W004_MAIZE -> Mixed, incl. Alkaline ceramidase, plant, and Sphingolipid Delta4-desaturase (DES)
A0A1D6E9M9, A0A1D6FV60, A0A1D6KL90, A0A1D6LJJ6, A0A1D6QHS0 -> sphinganine-1-phosphate aldolase activity, and Lipid kinase activity
A0A1D6FMJ7, A0A1D6IZB6, A0A1D6N735, C4J4Z8_MAIZE, K7W3A2_MAIZE -> PAP2 superfamily C-terminal, and GDP-mannose transmembrane transport
A0A1D6DW55, A0A1D6LWB1, A0A1D6N3P6, A0A1D6NCN0, B6SKY9_MAIZE -> Exopolyphosphatase activity, and EamA domain
